Pathway: Pentose phosphate pathway - Pectobacterium quasiaquaticum
KEGG pathway pqu00030
Organism: Pectobacterium quasiaquaticum (Prokaryotes > Bacteria > Enterobacteria > Pectobacterium)
Projected from a reference pathway through KEGG orthologs, so not all of it need apply to this organism.
Class: Metabolism > Carbohydrate metabolism

The pentose phosphate pathway is a process of glucose turnover that produces NADPH as reducing equivalents and pentoses as essential parts of nucleotides. There are two different phases in the pathway. One is irreversible oxidative phase in which glucose-6P is converted to ribulose-5P by oxidative decarboxylation, and NADPH is generated. The other is reversible non-oxidative phase in which phosphorylated sugars are interconverted to generate xylulose-5P, ribulose-5P, and ribose-5P. Phosphoribosyl pyrophosphate (PRPP) formed from ribose-5P is an activated compound used in the biosynthesis of histidine and purine/pyrimidine nucleotides. This pathway map also shows the Entner-Doudoroff pathway where 6-P-gluconate is dehydrated and then cleaved into pyruvate and glyceraldehyde-3P.

Pentose phosphate pathway (Pentose phosphate cycle) (module M00004, complete in this genome)
1) beta-D-Glucose 6-phosphate => D-Glucono-1,5-lactone 6-phosphate. beta-D-Glucose 6-phosphate + NADP+ <=> D-Glucono-1,5-lactone 6-phosphate + NADPH + H+ (R02736, EC 1.1.1.363, 1.1.1.49). Catalysed by glucose-6-phosphate 1-dehydrogenase: zwf (IG609_008805). Alternatively: beta-D-Glucose 6-phosphate + NAD+ <=> D-Glucono-1,5-lactone 6-phosphate + NADH + H+ (R10907, EC 1.1.1.363). Catalysed by glucose-6-phosphate 1-dehydrogenase: zwf.
2) D-Glucono-1,5-lactone 6-phosphate => 6-Phospho-D-gluconate. D-Glucono-1,5-lactone 6-phosphate + H2O <=> 6-Phospho-D-gluconate (R02035, EC 3.1.1.31). Catalysed by 6-phosphogluconolactonase: IG609_004210, pgl (IG609_013745).
3) 6-Phospho-D-gluconate => D-Ribulose 5-phosphate. 6-Phospho-D-gluconate + NADP+ <=> D-Ribulose 5-phosphate + CO2 + NADPH + H+ (R01528, EC 1.1.1.44). Catalysed by 6-phosphogluconate dehydrogenase: gndA (IG609_013530). Alternatively: 6-Phospho-D-gluconate + NAD+ <=> D-Ribulose 5-phosphate + CO2 + NADH + H+ (R10221, EC 1.1.1.343). Catalysed by 6-phosphogluconate dehydrogenase: gndA.
4) D-Ribulose 5-phosphate <=> D-Xylulose 5-phosphate (R01529, EC 5.1.3.1). Catalysed by ribulose-phosphate 3-epimerase: rpe (IG609_018355).
5) From the product of step 3: D-Ribulose 5-phosphate <=> D-Ribose 5-phosphate. D-Ribose 5-phosphate <=> D-Ribulose 5-phosphate (R01056, EC 5.3.1.6). Catalysed by ribose 5-phosphate isomerase A: rpiA (IG609_017370); ribose 5-phosphate isomerase B: rpiB (IG609_016215).
6) D-Ribose 5-phosphate + D-Xylulose 5-phosphate <=> Sedoheptulose 7-phosphate + D-Glyceraldehyde 3-phosphate. Sedoheptulose 7-phosphate + D-Glyceraldehyde 3-phosphate <=> D-Ribose 5-phosphate + D-Xylulose 5-phosphate (R01641, EC 2.2.1.1). Catalysed by transketolase: tkt (IG609_017470).
7) Sedoheptulose 7-phosphate + D-Glyceraldehyde 3-phosphate <=> D-Erythrose 4-phosphate + D-Fructose 6-phosphate (R08575, EC 2.2.1.2). Catalysed by transaldolase: tal (IG609_016220), tal (IG609_017275).
8) D-Erythrose 4-phosphate + D-Xylulose 5-phosphate <=> D-Fructose 6-phosphate + D-Glyceraldehyde 3-phosphate. D-Fructose 6-phosphate + D-Glyceraldehyde 3-phosphate <=> D-Erythrose 4-phosphate + D-Xylulose 5-phosphate (R01067, EC 2.2.1.1). Catalysed by transketolase: tkt.
9) D-Fructose 6-phosphate <=> alpha-D-Glucose 6-phosphate. alpha-D-Glucose 6-phosphate <=> D-Fructose 6-phosphate (R13199, EC 5.3.1.9). Catalysed by glucose-6-phosphate isomerase: pgi (IG609_017800).
10) alpha-D-Glucose 6-phosphate <=> beta-D-Glucose 6-phosphate (R02739, EC 5.3.1.9). Catalysed by glucose-6-phosphate isomerase: pgi.

Formaldehyde assimilation, ribulose monophosphate pathway (module M00345, partly present)
1) D-Ribulose 5-phosphate + Formaldehyde <=> D-arabino-Hex-3-ulose 6-phosphate. Reaction R05338. No gene is listed for this step.
2) D-arabino-Hex-3-ulose 6-phosphate <=> D-Fructose 6-phosphate. Reaction R05339. No gene is listed for this step.
3) D-Fructose 6-phosphate => D-Fructose 1,6-bisphosphate. ATP + D-Fructose 6-phosphate <=> ADP + D-Fructose 1,6-bisphosphate (R00756, EC 2.7.1.11). Catalysed by 6-phosphofructokinase 1: pfkA (IG609_000595), IG609_009670.
4) D-Fructose 1,6-bisphosphate <=> D-Glyceraldehyde 3-phosphate. D-Fructose 1,6-bisphosphate <=> Glycerone phosphate + D-Glyceraldehyde 3-phosphate (R01068, EC 4.1.2.13). Catalysed by fructose-bisphosphate aldolase, class II: fbaA (IG609_017455).

Further reactions
- 2-Dehydro-3-deoxy-6-phospho-D-gluconate <=> D-Glyceraldehyde 3-phosphate + Pyruvate (R05605, EC 4.1.2.14). Catalysed by 2-dehydro-3-deoxyphosphogluconate aldolase / (4S)-4-hydroxy-2-oxoglutarate aldolase: IG609_008810.
- D-Ribose 5-phosphate <=> 5-Phospho-alpha-D-ribose 1-diphosphate. ATP + D-Ribose 5-phosphate <=> AMP + 5-Phospho-alpha-D-ribose 1-diphosphate (R01049, EC 2.7.6.1). Catalysed by ribose-phosphate pyrophosphokinase: prs (IG609_010465).
- 2-Dehydro-3-deoxy-D-gluconate => 2-Dehydro-3-deoxy-6-phospho-D-gluconate. ATP + 2-Dehydro-3-deoxy-D-gluconate <=> ADP + 2-Dehydro-3-deoxy-6-phospho-D-gluconate (R01541, EC 2.7.1.45). Catalysed by 2-dehydro-3-deoxygluconokinase: IG609_000305.
- D-Fructose 1,6-bisphosphate => D-Fructose 6-phosphate. D-Fructose 1,6-bisphosphate + H2O <=> D-Fructose 6-phosphate + Orthophosphate (R00762, EC 3.1.3.11). Catalysed by fructose-1,6-bisphosphatase II: glpX (IG609_000680); fructose-1,6-bisphosphatase I: fbp (IG609_017530).
- alpha-D-Glucose 6-phosphate <=> beta-D-Fructose 6-phosphate (R02740, EC 5.3.1.9). Catalysed by glucose-6-phosphate isomerase: pgi.
- D-Gluconic acid => 6-Phospho-D-gluconate. ATP + D-Gluconic acid <=> ADP + 6-Phospho-D-gluconate (R01737, EC 2.7.1.12). Catalysed by gluconokinase: IG609_018730.
- D-Gluconic acid <=> 2-Keto-D-gluconic acid. D-Gluconic acid + NADP+ <=> 2-Keto-D-gluconic acid + NADPH + H+ (R01739, EC 1.1.1.215). Catalysed by glyoxylate/hydroxypyruvate/2-ketogluconate reductase: ghrB (IG609_019790).
- D-Glucono-1,5-lactone => D-Gluconic acid. D-Glucono-1,5-lactone + H2O <=> D-Gluconic acid (R01519, EC 3.1.1.17). Catalysed by gluconolactonase: IG609_017410.
- D-Ribose <=> D-Ribose 5-phosphate. ATP + D-Ribose <=> ADP + D-Ribose 5-phosphate (R01051, EC 2.7.1.15). Catalysed by ribokinase: rbsK (IG609_020100).
- alpha-D-Ribose 1-phosphate <=> D-Ribose 5-phosphate (R01057, EC 5.4.2.2, 5.4.2.7). Catalysed by phosphoglucomutase: pgm (IG609_014135); phosphopentomutase: deoB (IG609_003130).
- 2-Deoxy-D-ribose 1-phosphate <=> 2-Deoxy-D-ribose 5-phosphate (R02749, EC 5.4.2.7). Catalysed by phosphopentomutase: deoB.
- 2-Deoxy-D-ribose 5-phosphate <=> D-Glyceraldehyde 3-phosphate. 2-Deoxy-D-ribose 5-phosphate <=> D-Glyceraldehyde 3-phosphate + Acetaldehyde (R01066, EC 4.1.2.4). Catalysed by deoxyribose-phosphate aldolase: deoC (IG609_003120), IG609_008040.
- Deoxyribose <=> 2-Deoxy-D-ribose 5-phosphate. 2-Deoxy-D-ribose 5-phosphate + ADP <=> Deoxyribose + ATP (R02750, EC 2.7.1.15). Catalysed by ribokinase: rbsK.

Modules complete in this genome
- Glucuronate degradation, glucuronate => pyruvate + glyceraldehyde-3P (M00061)
- Pentose phosphate pathway (Pentose phosphate cycle) (M00004)
- PRPP biosynthesis, ribose-5P => PRPP (M00005)
- Pentose phosphate pathway, oxidative phase, glucose-6P => ribulose-5P (M00006)
- Pentose phosphate pathway, non-oxidative phase, fructose-6P => ribose-5P (M00007)
- Galacturonate degradation, bacteria, galacturonate => pyruvate + glyceraldehyde-3P (M00631)
